One subsystem of EMBL GEMs Nitrosomonas marina Nm22, a genome-scale metabolic model of Nitrosomonas marina Nm22: 32 reactions and 26 genes.
The model file names no subsystems; reactions are grouped by the subsystem or pathway that their identifiers have in BiGG, VMH, KEGG or MetaCyc, so a group may be only a fragment of its pathway.

1. Acetylornithine deacetylase, EC 3.5.1.16
   N2-Acetyl-L-ornithine + H2O → Acetate + Ornithine  (cytosol)
   Genes: WP_090630847.1

2. Ornithine carbamoyltransferase, EC 2.1.3.3
   Carbamoyl phosphate + Ornithine ⇌ L-Citrulline + H+ + Phosphate  (cytosol)
   Genes: WP_090634339.1

3. Argininosuccinate synthase, EC 6.3.4.5
   L-Aspartate + ATP + L-Citrulline → AMP + N(omega)-(L-Arginino)succinate + H+ + Diphosphate  (cytosol)
   Genes: WP_090634341.1

4. Argininosuccinate lyase, EC 4.3.2.1
   N(omega)-(L-Arginino)succinate ⇌ L-Arginine + Fumarate  (cytosol)
   Genes: WP_090629289.1

5. Ornithine cyclodeaminase, EC 4.3.1.12
   Ornithine → Ammonium + L-Proline  (cytosol)
   Genes: WP_090627506.1

6. Proline dehydrogenase, EC 1.5.99.8
   Flavin adenine dinucleotide oxidized + L-Proline → 1-Pyrroline-5-carboxylate + Flavin adenine dinucleotide reduced + H+  (cytosol)
   Genes: WP_090631042.1

7. 1-pyrroline-5-carboxylate dehydrogenase, EC 1.5.1.12
   1-Pyrroline-5-carboxylate + 2 H2O + Nicotinamide adenine dinucleotide → L-Glutamate + H+ + Nicotinamide adenine dinucleotide - reduced  (cytosol)
   Genes: WP_090631042.1

8. N-acetylglutamate synthase, EC 2.3.1.1
   Acetyl-CoA + L-Glutamate → N-Acetyl-L-glutamate + Coenzyme A + H+  (cytosol)
   Genes: WP_090626830.1 or WP_090627712.1

9. Acetylglutamate kinase, EC 2.7.2.8
   N-Acetyl-L-glutamate + ATP → N-Acetyl-L-glutamyl 5-phosphate + ADP  (cytosol)
   Genes: WP_090631161.1

10. N-acetyl-g-glutamyl-phosphate reductase, EC 1.2.1.38
   N-Acetyl-L-glutamate 5-semialdehyde + Nicotinamide adenine dinucleotide phosphate + Phosphate ⇌ N-Acetyl-L-glutamyl 5-phosphate + H+ + Nicotinamide adenine dinucleotide phosphate - reduced  (cytosol)
   Genes: WP_090632087.1

11. Acetylornithine transaminase, EC 2.6.1.11
   N2-Acetyl-L-ornithine + 2-Oxoglutarate ⇌ N-Acetyl-L-glutamate 5-semialdehyde + L-Glutamate  (cytosol)
   Genes: WP_090631949.1 or WP_090634337.1

12. N-acetylornithine deacetylase
   N-Acetyl-L-glutamate 5-semialdehyde + H2O → Acetate + L-Glutamate 5-semialdehyde  (cytosol)
   Genes: WP_090630847.1

13. L-glutamate 5-semialdehyde dehydratase (spontaneous)
   L-Glutamate 5-semialdehyde → 1-Pyrroline-5-carboxylate + H+ + H2O  (cytosol)
   Genes: none (spontaneous)

14. Pyrroline-5-carboxylate reductase, EC 1.5.1.2
   1-Pyrroline-5-carboxylate + 2 H+ + Nicotinamide adenine dinucleotide phosphate - reduced → Nicotinamide adenine dinucleotide phosphate + L-Proline  (cytosol)
   Genes: WP_090628571.1

15. Glutamate 5-kinase, EC 2.7.2.11
   ATP + L-Glutamate → ADP + L-Glutamate 5-phosphate  (cytosol)
   Genes: WP_090631174.1

16. Glutamate-5-semialdehyde dehydrogenase, EC 1.2.1.41
   L-Glutamate 5-phosphate + H+ + Nicotinamide adenine dinucleotide phosphate - reduced → L-Glutamate 5-semialdehyde + Nicotinamide adenine dinucleotide phosphate + Phosphate  (cytosol)
   Genes: WP_090634389.1

17. Ornithine Decarboxylase, EC 4.1.1.17
   H+ + Ornithine → CO2 + Putrescine  (cytosol)
   Genes: WP_090631487.1

18. Putrescine Transaminase, EC 2.6.1.82
   2-Oxoglutarate + Putrescine → 4-Aminobutanal + L-Glutamate  (cytosol)

19. Aminobutyraldehyde dehydrogenase, EC 1.2.1.3
   4-Aminobutanal + H2O + Nicotinamide adenine dinucleotide → 4-Aminobutanoate + 2 H+ + Nicotinamide adenine dinucleotide - reduced  (cytosol)
   Genes: WP_090627154.1

20. 4-aminobutyrate transaminase, EC 2.6.1.19
   4-Aminobutanoate + 2-Oxoglutarate → L-Glutamate + Succinic semialdehyde  (cytosol)
   Genes: WP_090634337.1

21. Succinate-semialdehyde dehydrogenase (NAD), EC 1.2.1.24
   H2O + Nicotinamide adenine dinucleotide + Succinic semialdehyde → 2 H+ + Nicotinamide adenine dinucleotide - reduced + Succinate  (cytosol)
   Genes: WP_090628316.1 or WP_090632692.1

22. Succinate-semialdehyde dehydrogenase (NADP), EC 1.2.1.79
   H2O + Nicotinamide adenine dinucleotide phosphate + Succinic semialdehyde → 2 H+ + Nicotinamide adenine dinucleotide phosphate - reduced + Succinate  (cytosol)
   Genes: WP_090628316.1 or WP_090632692.1

23. Spermidine synthase, EC 2.5.1.16
   S-Adenosylmethioninamine + Putrescine → 5-Methylthioadenosine + H+ + Spermidine  (cytosol)
   Genes: WP_090628985.1

24. 5  methylthioadenosine phosphorylase, EC 2.4.2.28
   5-Methylthioadenosine + Phosphate → Adenine + 5-Methylthio-5-deoxy-D-ribose 1-phosphate  (cytosol)
   Genes: WP_090627438.1

25. 5-methylthioribose-1-phosphate isomerase, EC 5.3.1.23
   5-Methylthio-5-deoxy-D-ribose 1-phosphate ⇌ 5-Methylthio-5-deoxy-D-ribulose 1-phosphate  (cytosol)
   Genes: WP_090629244.1

26. 5-Methylthio-5-deoxy-D-ribulose 1-phosphate dehydratase, EC 4.2.1.109
   5-Methylthio-5-deoxy-D-ribulose 1-phosphate → H2O + 2,3-diketo-5-methylthio-1-phosphopentane  (cytosol)

27. 2 3 diketo 5 methylthio 1 phosphopentane degradation reaction
   3 H2O + 2,3-diketo-5-methylthio-1-phosphopentane → Formate + 6 H+ + Phosphate + 2-keto-4-methylthiobutyrate  (cytosol)

28. Ornithine transaminase, EC 2.6.1.13
   2-Oxoglutarate + Ornithine → L-Glutamate + L-Glutamate 5-semialdehyde  (cytosol)
   Genes: WP_090631949.1

29. Adenosylmethionine decarboxylase, EC 4.1.1.50
   S-Adenosyl-L-methionine + H+ → S-Adenosylmethioninamine + CO2  (cytosol)

30. Agmatinase, EC 3.5.3.11
   Agmatine + H2O → Putrescine + Urea  (cytosol)
   Genes: WP_090631946.1

31. Aminopeptidase (pro-gly)
   H2O + L-Prolinylglycine → Glycine + L-Proline  (cytosol)
   Genes: WP_090628349.1

32. Carbamoyl-phosphate synthase (glutamine-hydrolysing), EC 6.3.5.5
   2 ATP + L-Glutamine + H2O + Bicarbonate → 2 ADP + Carbamoyl phosphate + L-Glutamate + 2 H+ + Phosphate  (cytosol)
   Genes: WP_090633108.1 or WP_090633110.1 or (WP_090633108.1 and WP_090633110.1)

Subsystem: Arginine and proline metabolism